# ZG16B
Organism: Homo sapiens
Evidence: text mining, prediction, high-throughput screens or automatic expansion of pathway diagrams; not curated as such by hand
Identifier: Q96DA0
Protein name: Pancreatic adenocarcinoma up-regulated factor

Text-mined or predicted regulation:
Transcription factors without a cited paper, each regulates transcription of ZG16B: BATF, PAX5, POU2F2, RAD21, SPI1 [ENCODE-distal]; CTCF [ENCODE-distal, PAZAR, DoRothEA confidence D]; EGR1, GATA3, TFAP2C [PAZAR, DoRothEA confidence D]; FOXA1 [ARACNe-GTEx, PAZAR, DoRothEA confidence D]